Chlorocyclohexane and chlorobenzene degradation in Sutterella seckii
Subsystem of 1944635.3 (emmamglass/ProbioticsAndWomensHealth), a genome-scale metabolic model of Sutterella seckii. It holds 6 reactions and 6 genes.
The model file names no subsystems; reactions are grouped by the subsystem or pathway that their identifiers have in BiGG, VMH, KEGG or MetaCyc, so a group may be only a fragment of its pathway.
Gene identifiers with a prefix, such as xba:C7S18_18470, appear to be sequence matches in KEGG and can belong to other species.

1. 4-carboxymethylenebut-2-en-4-olide lactonohydrolase, EC 3.1.1.45
   trans-4-Carboxymethylenebut-2-en-4-olide + H2O <-> Maleylacetate + H+  (cytosol)
   Genes: xba:C7S18_18470 or lgl:AO203_08880 or llu:AKJ09_01258 or dpg:DESPIGER_0862

2. 4-Carboxymethylenebut-2-en-4-olide lactonohydrolase, EC 3.1.1.45
   4-Carboxymethylenebut-2-en-4-olide + H2O <-> H+ + Maleylacetate  (cytosol)
   Genes: xba:C7S18_18470 or lgl:AO203_08880 or llu:AKJ09_01258 or dpg:DESPIGER_0862

3. 4-carboxymethylenebut-2-en-4-olide lactonohydrolase, EC 3.1.1.45
   2,5-Dichloro-carboxymethylenebut-2-en-4-olide + H2O -> 2,5-Dichloro-4-oxohex-2-enedioate + H+  (cytosol)
   Genes: xba:C7S18_18470 or lgl:AO203_08880 or llu:AKJ09_01258 or dpg:DESPIGER_0862

4. 2,3,5-trichlorodienelactone lactonohydrolase, EC 3.1.1.45
   2,3,5-Trichlorodienelactone + H2O -> 2,3,5-Trichloromaleylacetate + H+  (cytosol)
   Genes: xba:C7S18_18470 or lgl:AO203_08880 or llu:AKJ09_01258 or dpg:DESPIGER_0862

5. Protoanemonin lactonohydrolase, EC 3.1.1.45
   Protoanemonin + H2O <-> cis-Acetylacrylate + H+  (cytosol)
   Genes: xba:C7S18_18470 or lgl:AO203_08880 or llu:AKJ09_01258 or dpg:DESPIGER_0862

6. Chloroacetic acid halidohydrolase, EC 3.8.1.2, 3.8.1.3
   H2O + Chloroacetic acid <-> Cl- + H+ + Glycolate  (cytosol)
   Genes: sutt:SUTMEG_02510 or mhey:H2LOC_016615

Genes: xba:C7S18_18470, lgl:AO203_08880, llu:AKJ09_01258, dpg:DESPIGER_0862, sutt:SUTMEG_02510, mhey:H2LOC_016615